Pyruvate metabolism in Clostridium magnum DSM 2767
Subsystem of EMBL GEMs Clostridium magnum DSM 2767, a genome-scale metabolic model of Clostridium magnum DSM 2767. It holds 12 reactions and 19 genes.
The model file names no subsystems; reactions are grouped by the subsystem or pathway that their identifiers have in BiGG, VMH, KEGG or MetaCyc, so a group may be only a fragment of its pathway.

1. Acetate kinase (ACKr), EC 2.7.2.15
   Acetate + ATP <=> Acetyl phosphate + ADP  (cytosol)
   Genes: WP_066620002.1

2. Phosphotransacetylase (PTAr), EC 2.3.1.8
   Acetyl-CoA + Phosphate <=> Acetyl phosphate + CoA  (cytosol)
   Genes: WP_066619999.1 or WP_066628238.1

3. Aldose reductase (acetol) (ALR3)
   Acetol + H+ + NADPH => (S)-Propane-1,2-diol + NADP+  (cytosol)
   Genes: WP_066627691.1

4. Lactate racemase (LacR), EC 5.1.2.1
   L-Lactate <=> D-Lactate  (cytosol)
   Genes: WP_066629277.1

5. D-lactate dehydrogenase (LDH_D), EC 1.1.1.28
   D-Lactate + NAD+ <=> H+ + NADH + Pyruvate  (cytosol)
   Genes: WP_066625977.1

6. Pyruvate formate lyase (PFL), EC 2.3.1.54
   CoA + Pyruvate => Acetyl-CoA + Formate  (cytosol)
   Genes: WP_066621304.1 or (WP_066621304.1 and WP_066621306.1) or (WP_066625841.1 and WP_066625847.1) or (WP_066626181.1 and WP_066626186.1)

7. Acetaldehyde dehydrogenase (acetylating) (ACALD), EC 1.2.1.10
   Acetaldehyde + CoA + NAD+ <=> Acetyl-CoA + H+ + NADH  (cytosol)
   Genes: WP_066617856.1 or WP_066623676.1 or WP_066625799.1 or WP_066627691.1

8. Acetaldehyde dehydrogenase (ADHEr)
   Acetyl-CoA + 2 H+ + 2 NADH => CoA + Ethanol + 2 NAD+  (cytosol)
   Genes: WP_066627691.1

9. Alcohol dehydrogenase (ethanol) (ALCD2x), EC 1.1.1.71
   Ethanol + NAD+ <=> Acetaldehyde + H+ + NADH  (cytosol)
   Genes: WP_066623676.1 or WP_066626161.1 or WP_066627691.1 or WP_066630920.1

10. Alcohol dehydrogenase  reverse rxn  acetaldehyde   ethanol (ALCD2ir), EC 1.1.1.71
   Acetaldehyde + H+ + NADH => Ethanol + NAD+  (cytosol)
   Genes: WP_066627691.1 or WP_066630920.1

11. Pyruvate Oxidase (2) (POX2)
   H+ + H2O + 1.5 O2 + Phosphate + Pyruvate => Acetyl phosphate + CO2 + 2 Hydrogen peroxide  (cytosol)
   Genes: WP_066628247.1

12. Oxaloacetate decarboxylase (OAADC), EC 4.1.1.3
   H+ + Oxaloacetate => CO2 + Pyruvate  (cytosol)
   Genes: WP_066625154.1

Genes: WP_066617856.1, WP_066623676.1, WP_066625799.1, WP_066627691.1, WP_066620002.1, WP_066630920.1, WP_066626161.1, WP_066629277.1, WP_066625977.1, WP_066625154.1, WP_066621304.1, WP_066621306.1, WP_066625841.1, WP_066625847.1, WP_066626181.1, WP_066626186.1, WP_066628247.1, WP_066619999.1, WP_066628238.1